CTP biosynthesis via de novo pathway in Streptomyces griseofuscus

Class: Pyrimidine metabolism. Proteins placed by automatic annotation (unreviewed entries).

Sub-pathway: UDP from UMP (UMPK route)
Step 1 of 1: UMP kinase (EC 2.7.4.22). Genes: pyrH (CQW44_27725, A0A1X4GVE1)
  UMP + ATP = UDP + ADP [RHEA:24400]

Sub-pathway: CTP from UDP
Step 2 of 2: CTP synthase (glutamine hydrolyzing) (EC 6.3.4.2). Genes: pyrG (CQW44_17870, A0A426S705)
  UTP + L-glutamine + ATP + H2O = CTP + L-glutamate + ADP + phosphate + 2 H(+) [RHEA:26426]
  UTP + NH4(+) + ATP = CTP + ADP + phosphate + 2 H(+) [RHEA:16597]
  L-glutamine + H2O = L-glutamate + NH4(+) [RHEA:15889]
